UDP-alpha-D-xylose biosynthesis in Varroa destructor

Class: Nucleotide-sugar biosynthesis. Proteins placed by automatic annotation (unreviewed entries).

Sub-pathway: UDP-alpha-D-xylose from UDP-alpha-D-glucuronate
Step 1 of 1: UDP-glucuronate decarboxylase (EC 4.1.1.35). Genes: LOC111246259 (A0A7M7JG19)
  UDP-alpha-D-glucuronate + H(+) = UDP-alpha-D-xylose + CO2 [RHEA:23916]

Not placed at a step:
Other members. Genes: LOC111246259 (A0A7M7JFC3)
